# C11orf91
Organism: Homo sapiens
Evidence: text mining, prediction, high-throughput screens or automatic expansion of pathway diagrams; not curated as such by hand
Identifier: Q3C1V1
Protein name: Uncharacterized protein C11orf91

Text-mined or predicted regulation:
- Transcription factors without a cited paper, each regulates transcription of C11orf91: CEBPA, CTCF, E2F1, FOXA1, GATA2, TFAP2C [PAZAR, DoRothEA confidence D]; FOS [ENCODE-proximal, PAZAR, DoRothEA confidence D]; NR3C1, STAT3 [ENCODE-proximal]; STAT1 [JASPAR, PAZAR, DoRothEA confidence C]